Glycine biosynthesis in Nitrospirillum amazonense

Class: Amino-acid biosynthesis. Proteins placed by automatic annotation (unreviewed entries).

Sub-pathway: glycine from L-serine
Step 1 of 1: glycine hydroxymethyltransferase (EC 2.1.2.1). Genes: glyA (FBZ88_102456, A0A560GB04), glyA (FBZ90_103379, A0A560HEK4)
  (6R)-5,10-methylene-5,6,7,8-tetrahydrofolate + glycine + H2O = (6S)-5,6,7,8-tetrahydrofolate + L-serine [RHEA:15481]
